One subsystem of EMBL GEMs Spongiibacterium flavum DSM 22638, a genome-scale metabolic model of Spongiibacterium flavum DSM 22638: 8 reactions and 7 genes.
The model file names no subsystems; reactions are grouped by the subsystem or pathway that their identifiers have in BiGG, VMH, KEGG or MetaCyc, so a group may be only a fragment of its pathway.

- Allantoin + H2O -> Allantoate + H+ in the cytosol. Allantoinase (EC 3.5.2.5), encoded by WP_073177054.1 or WP_073178625.1 or WP_073180198.1.
- CO2 + 5,10-Methylenetetrahydrofolate + NADH + Ammonium -> Glycine + NAD+ + 5,6,7,8-Tetrahydrofolate in the cytosol. GLYCL 2 (EC 2.1.2.10), encoded by WP_073181218.1.
- CO2 + H2O <-> Carbonic acid in the cytosol. Carboxylic acid dissociation, encoded by WP_073178362.1 or WP_073178364.1.
- Ubiquinol-8 [cytosol] + Nitrate [periplasm] -> Ubiquinone-8 [cytosol] + H2O [periplasm] + Nitrite [periplasm]. Nitrate reductase (Ubiquinol-8), no gene assigned.
- 3 Ubiquinol-8 [cytosol] + 2 H+ [periplasm] + Nitrite [periplasm] -> 3 Ubiquinone-8 [cytosol] + 2 H2O [periplasm] + Ammonium [periplasm]. Nitrite Reductase (Ubiquinole-8, periplasm), no gene assigned.
- 3 Menaquinol 8 [cytosol] + 2 H+ [periplasm] + Nitrite [periplasm] -> 3 Menaquinone 8 [cytosol] + 2 H2O [periplasm] + Ammonium [periplasm]. Nitrite Reductase (Menaquinole-8, periplasm), no gene assigned.
- Menaquinol 8 [cytosol] + 2 Nitric oxide [periplasm] -> Menaquinone 8 [cytosol] + H2O [periplasm] + Nitrous oxide [periplasm]. Nitric Oxide reductase (cytochrome b) periplasmic, encoded by WP_073177708.1.
- 2 H+ + H2O + (-)-Ureidoglycolate -> CO2 + Glyoxylate + 2 Ammonium in the cytosol. Ureidoglycolate hydrolase (EC 3.5.3.19), no gene assigned.

Genes: WP_073177054.1, WP_073178625.1, WP_073180198.1, WP_073181218.1, WP_073178362.1, WP_073178364.1, WP_073177708.1

Subsystem: Nitrogen metabolism